Propanoate metabolism - Megasphaera hexanoica
KEGG pathway mhw00640
Organism: Megasphaera hexanoica (Prokaryotes > Bacteria > other Bacillota > Megasphaera)
Genes are placed on KEGG's reference pathway by orthology. The organism may not use every step.
Class: Metabolism > Carbohydrate metabolism

Reactions
Propanoyl-CoA <=> Propenoyl-CoA. Electron-transferring flavoprotein + Propanoyl-CoA <=> Reduced electron-transferring flavoprotein + Propenoyl-CoA (R04432, EC 1.3.8.1). Catalysed by butyryl-CoA dehydrogenase: ACT01_10950, ACT01_02990.
Oxaloacetate + Propanoyl-CoA <=> 2-Methylcitrate. 2-Methylcitrate + CoA <=> Propanoyl-CoA + Oxaloacetate + H2O (R00931, EC 2.3.3.5). Catalysed by 2-methylcitrate synthase: ACT01_01890.
Propanoyl-CoA => 2-Oxobutanoate. 2 Oxidized ferredoxin + 2-Oxobutanoate + CoA <=> 2 Reduced ferredoxin + Propanoyl-CoA + CO2 + 2 H+ (R01199, EC 1.2.7.1). Catalysed by pyruvate ferredoxin oxidoreductase alpha subunit: porA (ACT01_03320); pyruvate ferredoxin oxidoreductase beta subunit: ACT01_05100, ACT01_03325; pyruvate ferredoxin oxidoreductase delta subunit: ACT01_03315; pyruvate ferredoxin oxidoreductase gamma subunit: ACT01_03310.
Propanoyl phosphate <=> Propanoyl-CoA. Propanoyl-CoA + Orthophosphate <=> Propanoyl phosphate + CoA (R00921, EC 2.3.1.8). Catalysed by phosphate acetyltransferase: ACT01_13325.
Propanoate <=> Propanoyl phosphate. ATP + Propanoate <=> ADP + Propanoyl phosphate (R01353, EC 2.7.2.1). Catalysed by acetate kinase: ACT01_05435.
2-Hydroxybutanoic acid <=> 2-Oxobutanoate. 2-Hydroxybutanoic acid + NAD+ <=> 2-Oxobutanoate + NADH + H+ (R01000, EC 1.1.1.27). Catalysed by L-lactate dehydrogenase: ACT01_00410.
Glycerone phosphate => Methylglyoxal. Glycerone phosphate <=> Methylglyoxal + Orthophosphate (R01016, EC 4.2.3.3). Catalysed by methylglyoxal synthase: ACT01_13540.
Hydroxyacetone => Propane-1,2-diol. Propane-1,2-diol + NAD+ <=> Hydroxyacetone + NADH + H+ (R10717, EC 1.1.1.6). Catalysed by glycerol dehydrogenase: ACT01_05115.
Propane-1,2-diol <=> (S)-Lactaldehyde. Propane-1,2-diol + NAD+ <=> (S)-Lactaldehyde + NADH + H+ (R02257, EC 1.1.1.77). Catalysed by lactaldehyde reductase: ACT01_02555.
(S)-Lactaldehyde <=> Methylglyoxal. (S)-Lactaldehyde + NAD+ <=> Methylglyoxal + NADH + H+ (R10715, EC 1.1.1.6). Catalysed by glycerol dehydrogenase: ACT01_05115.

Compounds on the reference map, across all species
Acetyl-CoA; Succinate; Thiamin diphosphate; Malonyl-CoA; Succinyl-CoA; beta-Alanine; Propanoyl-CoA; 2-Oxobutanoate; Glycerone phosphate; Propanoate; (S)-Lactate; 3-Oxopropanoate; (S)-Lactaldehyde; Propanal; Acrylic acid; Methylglyoxal; Propane-1,2-diol; (S)-Methylmalonyl-CoA; Propynoate; Lactoyl-CoA; Propenoyl-CoA; 3-Hydroxypropanoate; (R)-Methylmalonyl-CoA; Methylmalonate; 2-Methylcitrate; beta-Alanyl-CoA; Propanoyl phosphate; (Z)-But-2-ene-1,2,3-tricarboxylate; (2S,3R)-3-Hydroxybutane-1,2,3-tricarboxylate; Hydroxyacetone; 3-Hydroxypropionyl-CoA; Propane-1-ol; Propionyladenylate; 2-Hydroxybutanoic acid; 3-Oxopropionyl-CoA; (S)-Methylmalonate semialdehyde; Enzyme N6-(lipoyl)lysine; Enzyme N6-(dihydrolipoyl)lysine; 2-(alpha-Hydroxypropyl)thiamine diphosphate; Enzyme N6-(S-propyldihydrolipoyl)lysine; 2-Methyl-trans-aconitate

Related pathways
Glycolysis / Gluconeogenesis; Citrate cycle (TCA cycle); Glycine, serine and threonine metabolism; Cysteine and methionine metabolism; Valine, leucine and isoleucine degradation; beta-Alanine metabolism; Pyruvate metabolism; C5-Branched dibasic acid metabolism; Pantothenate and CoA biosynthesis
